Reactions with no subsystem in Aquimonas voraii DSM 16957
Subsystem of EMBL GEMs Aquimonas voraii DSM 16957, a genome-scale metabolic model of Aquimonas voraii DSM 16957. It holds 18 reactions and 11 genes.

1. L-alanine dehydrogenase (ALAD_syn), EC 1.4.1.1
   H+ + Nicotinamide adenine dinucleotide - reduced + Ammonium + Pyruvate → L-Alanine + H2O + Nicotinamide adenine dinucleotide  (cytosol)
   Genes: WP_091241785.1

2. Biomass reaction (Growth)
   0.000215957 10-Formyltetrahydrofolate + 0.497466 L-Alanine + 0.000215957 S-Adenosyl-L-methionine + 0.286451 L-Arginine + 0.233442 L-Asparagine + 0.233442 L-Aspartate + 52.4155 ATP + 0.00504062 Calcium + 0.00504062 Chloride + 0.000557809 Coenzyme A + 9.68419e-05 Co2+ + 0.129292 CTP + 0.000686609 Cu2+ + 0.0886878 L-Cysteine + 0.0253397 DATP + 0.0261638 DCTP + 0.0261638 DGTP + 0.0253397 DTTP + 0.000215957 Flavin adenine dinucleotide oxidized + 0.00650293 Fe2+ + 0.00756142 Fe3+ + 0.254849 L-Glutamine + 0.254849 L-Glutamate + 0.59329 Glycine + 0.208303 GTP + 47.0666 H2O + 0.0917461 L-Histidine + 0.281354 L-Isoleucine + 0.189029 Potassium + 0.436303 L-Leucine + 0.332324 L-Lysine + 0.148832 L-Methionine + 0.00840103 Magnesium + 0.000215957 5,10-Methylenetetrahydrofolate + 0.000669178 Mn2+ + 9.68419e-05 Menaquinol 8 + 0.00177318 Nicotinamide adenine dinucleotide + 0.000432883 Nicotinamide adenine dinucleotide phosphate + 0.179414 L-Phenylalanine + 0.214074 L-Proline + 0.000215957 Pyridoxal 5'-phosphate + 0.000215957 Riboflavin + 0.208977 L-Serine + 0.004201 Sulfate + 0.000215957 5,6,7,8-Tetrahydrofolate + 0.000215957 Thiamine diphosphate + 0.245675 L-Threonine + 0.0550478 L-Tryptophan + 0.133541 L-Tyrosine + 0.0968419 Undecaprenyl-diphospho-N-acetylmuramoyl-(N-acetylglucosamine)-L-ala-D-glu-meso-2,6-diaminopimeloyl-D-ala-D-ala + 0.139553 UTP + 0.409798 L-Valine + 0.000330231 Zinc → 52.2462 ADP + 52.2462 H+ + 52.242 Phosphate + 0.749462 Diphosphate  (cytosol)

3. Arsenate reductase (thioredoxin) (ASR2), EC 1.20.4.4
   Arsenate + Reduced thioredoxin → Arsenite + H2O + Oxidized thioredoxin  (cytosol)
   Genes: WP_091245138.1

4. 3 hydroxyacyl CoA dehydratase  3 hydroxydodecanoyl CoA (ECOAH5_2)
   (S)-3-Hydroxydodecanoyl-CoA ⇌ H2O + Trans Dodec 2 enoyl CoA  (cytosol)

5. Glutaredoxin reductase (GRXR), EC 1.8.4.2
   Glutaredoxin (oxidized) + 2 Reduced glutathione → Glutaredoxin (reduced) + Oxidized glutathione  (cytosol)
   Genes: WP_091237773.1 or WP_091237791.1

6. Glutathione peroxidase (GTHPe_1)
   Oxidized glutathione + 2 H2O ⇌ 2 Reduced glutathione + Hydrogen peroxide  (extracellular space)
   Genes: WP_091237777.1

7. 3 hydroxyacyl CoA dehydrogenase  acetoacetyl CoA (HACD1_2)
   Acetoacetyl-CoA + H+ + Nicotinamide adenine dinucleotide - reduced ⇌ Nicotinamide adenine dinucleotide + S 3 Hydroxybutyryl CoA  (cytosol)
   Genes: WP_091240796.1

8. 3 hydroxyacyl CoA dehydratase  3 hydroxybutanoyl CoA (ECOAH1_2)
   S 3 Hydroxybutyryl CoA ⇌ Crotonoyl-CoA + H2O  (cytosol)

9. Acetohydroxy acid isomeroreductase (KARA1i), EC 1.1.1.86
   (S)-2-Acetolactate + H+ + Nicotinamide adenine dinucleotide phosphate - reduced → (R)-2,3-Dihydroxy-3-methylbutanoate + Nicotinamide adenine dinucleotide phosphate  (cytosol)
   Genes: WP_091241563.1

10. 3-ketoacyl-CoA thiolase (KAT2), EC 2.3.1.9
   3-Oxohexanoyl-CoA + Coenzyme A → Acetyl-CoA + Butanoyl-CoA  (cytosol)
   Genes: WP_091238842.1 or WP_091241495.1

11. Hydroxymethylglutaryl CoA synthase (ir) (HMGCOASi), EC 2.3.3.10
   Acetoacetyl-CoA + Acetyl-CoA + H2O → Coenzyme A + H+ + Hydroxymethylglutaryl CoA  (cytosol)

12. 3-ketoacyl-CoA thiolase (KAT3), EC 2.3.1.9
   3-Oxooctanoyl-CoA + Coenzyme A → Acetyl-CoA + Hexanoyl-CoA (n-C6:0CoA)  (cytosol)
   Genes: WP_091241495.1

13. 3-ketoacyl-CoA thiolase (KAT4), EC 2.3.1.9
   3-Oxodecanoyl-CoA + Coenzyme A → Acetyl-CoA + Octanoyl-CoA (n-C8:0CoA)  (cytosol)
   Genes: WP_091241495.1

14. 3-ketoacyl-CoA thiolase (KAT5), EC 2.3.1.9
   3-Oxododecanoyl-CoA + Coenzyme A → Acetyl-CoA + Decanoyl-CoA (n-C10:0CoA)  (cytosol)
   Genes: WP_091241495.1

15. 3-ketoacyl-CoA thiolase (KAT6), EC 2.3.1.9
   3-Oxotetradecanoyl-CoA + Coenzyme A → Acetyl-CoA + Dodecanoyl-CoA (n-C12:0CoA)  (cytosol)
   Genes: WP_091241495.1

16. 3-ketoacyl-CoA thiolase (KAT7), EC 2.3.1.9
   3-Oxohexadecanoyl-CoA + Coenzyme A → Acetyl-CoA + Tetradecanoyl-CoA (n-C14:0CoA)  (cytosol)
   Genes: WP_091241495.1

17. Succinyldiaminopimelate transaminase (SDPTAi), EC 2.6.1.17
   L-Glutamate + N-Succinyl-2-L-amino-6-oxoheptanedioate → 2-Oxoglutarate + N-Succinyl-LL-2,6-diaminoheptanedioate  (cytosol)
   Genes: WP_091245769.1

18. Xylose isomerase (XYLI2i), EC 5.3.1.5
   D-Fructose → D-Glucose  (cytosol)
   Genes: WP_091241243.1

Genes: WP_091241785.1, WP_091245138.1, WP_091237773.1, WP_091237791.1, WP_091237777.1, WP_091240796.1, WP_091241563.1, WP_091238842.1, WP_091241495.1, WP_091245769.1, WP_091241243.1